One subsystem of 2683196.3 (emmamglass/ProbioticsAndWomensHealth), a genome-scale metabolic model of Pigmentibacter ruber: 24 reactions and 31 genes.
The model file names no subsystems; reactions are grouped by the subsystem or pathway that their identifiers have in BiGG, VMH, KEGG or MetaCyc, so a group may be only a fragment of its pathway.
Gene identifiers with a prefix, such as sbf:JCM31447_308800, appear to be sequence matches in KEGG and can belong to other species.

1. ATP:cobinamide Cobeta-adenosyltransferase, EC 2.5.1.17
   Cobinamide + ATP <=> Triphosphate + Adenosyl cobinamide  (cytosol)
   Genes: sbf:JCM31447_308800

2. ATP:cob(I)yrinic acid-a,c-diamide Cobeta-adenosyltransferase, EC 2.5.1.17
   Cob(I)yrinate diamide + ATP <=> Adenosyl cobyrinate diamide + Triphosphate  (cytosol)
   Genes: sbf:JCM31447_308800

3. Atp:Cob(I)Alamin Co-Beta-Adenosyltransferase, EC 2.5.1.17
   Cbl + ATP <=> Calomide + Triphosphate  (cytosol)
   Genes: sbf:JCM31447_308800

4. rxn04413, EC 2.7.1.156
   GTP + Adenosyl cobinamide <=> Adenosyl cobinamide phosphate + GDP + H+  (cytosol)
   Genes: sbf:JCM31447_10690

5. Adenosyl cobinamide phosphate guanyltransferase, EC 2.7.7.62
   GTP + Adenosyl cobinamide phosphate <=> Adenosylcobinamide-GDP + PPi  (cytosol)
   Genes: sbf:JCM31447_10690

6. Adenosyl cobinamide kinase, EC 2.7.1.156
   Adenosyl cobinamide + ATP <=> Adenosyl cobinamide phosphate + ADP + H+  (cytosol)
   Genes: sbf:JCM31447_10690

7. Ferroxidase, Iron Ii:Oxygen Oxidoreductase, EC 1.16.3.1
   O2 + 4 H+ + 4 Fe2+ <=> 4 fe3 + 2 H2O  (cytosol)
   Genes: sbf:JCM31447_16240 or sbf:JCM31447_16030 or bsd:BLASA_1379

8. CobT, EC 2.4.2.21
   Dimethylbenzimidazole + Nicotinate ribonucleotide <=> Niacin + alpha-Ribazole 5'-phosphate + H+  (cytosol)
   Genes: bpl:BURPS1106A_1037

9. alpha-ribazole 5-phosphate phosphatase, EC 3.1.3.73
   H2O + alpha-Ribazole 5'-phosphate => alpha-Ribazole + Phosphate  (cytosol)
   Genes: tli:Tlie_0542

10. S-Adenosyl-L-Methionine:Cobalt-Precorrin-5B (C1)-Methyltransferase, EC 2.1.1.195
   Cobalt-precorrin 5B + S-Adenosyl-L-methionine <=> Cobalt-precorrin 6 + S-Adenosyl-homocysteine + H+  (cytosol)
   Genes: fpr:FP2_02770 or pth:PTH_0951 or fpa:FPR_29210

11. Magnesium Protoporphyrin Ix Methyltransferase, EC 2.1.1.11
   S-Adenosyl-L-methionine + H+ + Mg-protoporphyrin IX <=> Mg-Protoporphyrin IX 13-monomethyl ester + S-Adenosyl-homocysteine  (cytosol)
   Genes: bfw:B5J99_04470

12. threonine-phosphate synthase, EC 2.7.1.-, 2.7.1.177
   ATP + L-Threonine <=> L-Threonine phosphate + ADP + H+  (cytosol)
   Genes: tep:TepRe1_1002

13. Anaerobic Cobalt Chelatase, EC 4.99.1.3
   Co2+ + Sirohydrochlorin <=> Cobalt-precorrin 2 + 2 H+  (cytosol)
   Genes: kal:KALB_1452

14. (S)-4-Amino-5-oxopentanoate 4,5-aminomutase, EC 5.4.3.8
   L-Glutamate1-semialdehyde <=> 5-Aminolevulinate  (cytosol)
   Genes: rfo:REIFOR_01452 or apre:CNX65_15855 or snr:SNOUR_37845 or pdq:CL55_00008670 or ncn:BZZ01_15460 or sbf:JCM31447_17750

15. 5-Aminolevulinate hydro-lyase(adding 5-aminolevulinate and, EC 4.2.1.24
   2 5-Aminolevulinate => Porphobilinogen + 2 H2O + H+  (cytosol)
   Genes: sbf:JCM31447_322400

16. (4-[2-carboxyethyl]-3-[carboxymethyl]pyrrol-2-yl)methyltransferase (hydrolysing), EC 2.5.1.61, 4.3.1.8
   H2O + 4 Porphobilinogen => Hydroxymethylbilane + 4 NH3  (cytosol)
   Genes: sbf:JCM31447_19090

17. Uroporphyrinogen Iii Decarboxylase, EC 4.1.1.37
   UroporphyrinogenIII + 4 H+ => 4 CO2 + CoproporphyrinogenIII  (cytosol)
   Genes: sbf:JCM31447_19930

18. Coproporphyrinogen-Iii:S-Adenosyl-L-Methionine Oxidoreductase(Decarboxylating), EC 1.3.98.3, 1.3.99.22
   CoproporphyrinogenIII + 2 S-Adenosyl-L-methionine <=> 2 5'-Deoxyadenosine + 2 CO2 + 2 L-Methionine + ProtoporphyrinogenIX  (cytosol)
   Genes: flm:MY04_0511 or sbf:JCM31447_03340

19. Protoporphyrinogen Oxidase (Ppox), EC 1.3.3.4
   2 ProtoporphyrinogenIX + 3 O2 <=> 6 H2O + 2 Protoporphyrin  (cytosol)
   Genes: sbf:JCM31447_16050

20. FCLT, EC 4.99.1.1
   Protoporphyrin + Fe2+ <=> Heme + 2 H+  (cytosol)
   Genes: sbf:JCM31447_13960

21. Heme O Biosynthesis, EC 2.5.1.-
   H2O + Heme + Farnesyldiphosphate <=> hemeO + PPi + H+  (cytosol)
   Genes: sbf:JCM31447_30070 or sbf:JCM31447_01340

22. Magnesium-protoporphyrin IX chelatase, EC 6.6.1.1
   Mg + H2O + ATP + Protoporphyrin <=> Mg-protoporphyrin IX + ADP + Phosphate + 3 H+  (cytosol)
   Genes: bum:AXG89_17295 or mka:MK0192

23. Coproporphyrinogen Iii Oxidase, EC 1.3.3.3
   O2 + 2 H+ + CoproporphyrinogenIII => 2 H2O + 2 CO2 + ProtoporphyrinogenIX  (cytosol)
   Genes: sbf:JCM31447_09150

24. RXN-10642, EC 4.1.1.37
   UroporphyrinogenI + 4 H+ => CoproporphyrinogenI + 4 CO2  (cytosol)
   Genes: sbf:JCM31447_19930

Subsystem: Porphyrin and chlorophyll metabolism